Organism: Eragrostis curvula
Source: MapMan bin assignment (PLAZA 5.0)

Coupled receptor (2):
EJB05_45829 EJB05_45830

Heterotrimeric complex (13):
EJB05_00646, EJB05_00653, EJB05_00654, EJB05_05567, EJB05_06150, EJB05_07840, EJB05_25315, EJB05_25552, EJB05_46728, EJB05_48809, EJB05_50289, EJB05_56152, EJB05_56161

MapMan bin: Multi-process regulation > G-protein-dependent signalling
Identifier: 27.9
Parent bin: Multi-process regulation
Child terms with annotated genes: Multi-process regulation > G-protein-dependent signalling > G-protein coupled receptor (GPCR) (2); Multi-process regulation > G-protein-dependent signalling > heterotrimeric G-protein complex (13)
